# Sulfur metabolism - Tetrahymena thermophila
KEGG pathway tet00920
Organism: Tetrahymena thermophila (Eukaryotes > Protists > Alveolates > Ciliates)
Projected from a reference pathway through KEGG orthologs, so not all of it need apply to this organism.
Class: Metabolism > Energy metabolism

## Reactions
  O-Acetyl-L-serine + Hydrogen sulfide => L-Cysteine. O-Acetyl-L-serine + Hydrogen sulfide <=> L-Cysteine + Acetate (R00897, EC 2.5.1.47). Catalysed by cysteine synthase: TTHERM_00189320.
  Sulfate <=> Adenylyl sulfate. ADP + Sulfate <=> Orthophosphate + Adenylyl sulfate (R00530, EC 2.7.7.5). Catalysed by sulfate adenylyltransferase (ADP) / ATP adenylyltransferase: TTHERM_00658840.
  3'-Phosphoadenylyl sulfate => Adenylyl sulfate. 3'-Phosphoadenylyl sulfate + H2O <=> Adenylyl sulfate + Orthophosphate (R00508, EC 3.1.3.7). Catalysed by 3'(2'), 5'-bisphosphate nucleotidase: TTHERM_000318619.
  Hydrogen sulfide => S-Sulfanylglutathione. Hydrogen sulfide + Glutathione + Quinone <=> S-Sulfanylglutathione + Hydroquinone (R11929, EC 1.8.5.8). Catalysed by eukaryotic sulfide quinone oxidoreductase: TTHERM_01513260.
  Thiosulfate => Sulfite. Thiosulfate + Cyanide ion <=> Sulfite + Thiocyanate (R01931, EC 2.8.1.1). Catalysed by thiosulfate/3-mercaptopyruvate sulfurtransferase: TTHERM_00920760.
